# Cagra.3160s0003 targets

Organism: Capsella grandiflora
Source: PlantRegMap
Method: promoter scan with the factor's binding motif, no further support

Genes with the motif in their promoter (366):
Cagra.0003s0031, Cagra.0004s0009, Cagra.0005s0005, Cagra.0026s0013, Cagra.0043s0011, Cagra.0050s0090, Cagra.0084s0072, Cagra.0084s0073, Cagra.0090s0014, Cagra.0090s0026, Cagra.0096s0019, Cagra.0114s0017, Cagra.0114s0070, Cagra.0147s0037, Cagra.0147s0047, Cagra.0154s0033, Cagra.0160s0004, Cagra.0167s0003, Cagra.0179s0022, Cagra.0179s0032, Cagra.0202s0026, Cagra.0202s0032, Cagra.0239s0058, Cagra.0248s0083, Cagra.0263s0024,
Cagra.0316s0002, Cagra.0338s0005, Cagra.0352s0035, Cagra.0380s0052, Cagra.0404s0012, Cagra.0430s0029, Cagra.0430s0030, Cagra.0430s0037, Cagra.0430s0041, Cagra.0434s0029, Cagra.0445s0001, Cagra.0454s0005, Cagra.0454s0007, Cagra.0454s0009, Cagra.0483s0083, Cagra.0495s0032, Cagra.0495s0041, Cagra.0495s0055, Cagra.0503s0007, Cagra.0534s0003, Cagra.0534s0034, Cagra.0537s0028, Cagra.0542s0052, Cagra.0551s0001, Cagra.0551s0010,
Cagra.0562s0011, Cagra.0562s0015, Cagra.0562s0016, Cagra.0562s0026, Cagra.0562s0027, Cagra.0566s0017, Cagra.0567s0016, Cagra.0567s0017, Cagra.0568s0086, Cagra.0568s0098, Cagra.0568s0140, Cagra.0569s0021, Cagra.0570s0045, Cagra.0596s0003, Cagra.0596s0016, Cagra.0613s0014, Cagra.0643s0002, Cagra.0645s0009, Cagra.0645s0014, Cagra.0664s0043, Cagra.0666s0027, Cagra.0684s0028, Cagra.0690s0043, Cagra.0690s0055, Cagra.0712s0025,
Cagra.0716s0089, Cagra.0736s0031, Cagra.0736s0035, Cagra.0751s0027, Cagra.0753s0026, Cagra.0753s0027, Cagra.0799s0036, Cagra.0805s0005, Cagra.0805s0016, Cagra.0805s0017, Cagra.0805s0018, Cagra.0824s0023, Cagra.0834s0027, Cagra.0844s0012, Cagra.0846s0027, Cagra.0860s0027, Cagra.0876s0040, Cagra.0891s0006, Cagra.0891s0008, Cagra.0894s0003, Cagra.0917s0045, Cagra.0917s0054, Cagra.0917s0066, Cagra.0925s0063, Cagra.0926s0040,
Cagra.0926s0097, Cagra.0952s0005, Cagra.0993s0026, Cagra.0993s0090, Cagra.0995s0004, Cagra.1013s0067, Cagra.1022s0002, Cagra.10267s0001, Cagra.10304s0007, Cagra.1033s0010, Cagra.1036s0040, Cagra.1043s0036, Cagra.10510s0010, Cagra.10809s0001, Cagra.1085s0027, Cagra.1085s0053, Cagra.11101s0001, Cagra.1120s0003, Cagra.1148s0001, Cagra.11502s0005, Cagra.1157s0027, Cagra.11649s0001, Cagra.1189s0050, Cagra.11916s0001, Cagra.11928s0002,
Cagra.1195s0002, Cagra.1195s0017, Cagra.1202s0013, Cagra.12167s0001, Cagra.1225s0064, Cagra.1226s0078, Cagra.1232s0011, Cagra.12576s0003, Cagra.1261s0011, Cagra.12804s0001, Cagra.1305s0018, Cagra.1310s0012, Cagra.1317s0025, Cagra.1317s0040, Cagra.1317s0070, Cagra.1317s0085, Cagra.13316s0006, Cagra.13370s0001, Cagra.1361s0045, Cagra.1361s0048, Cagra.1365s0008, Cagra.1365s0018, Cagra.1372s0003, Cagra.1372s0012, Cagra.1383s0023,
Cagra.1390s0027, Cagra.14002s0006, Cagra.14259s0001, Cagra.14450s0002, Cagra.1472s0012, Cagra.1475s0005, Cagra.14900s0006, Cagra.14982s0007, Cagra.15036s0055, Cagra.1504s0047, Cagra.1508s0049, Cagra.1508s0072, Cagra.1508s0103, Cagra.1517s0008, Cagra.1517s0020, Cagra.1522s0001, Cagra.15243s0007, Cagra.1533s0003, Cagra.1533s0004, Cagra.15591s0001, Cagra.1561s0020, Cagra.1561s0026, Cagra.1561s0053, Cagra.1562s0021, Cagra.1569s0021,
Cagra.1597s0003, Cagra.1597s0007, Cagra.1619s0003, Cagra.16217s0002, Cagra.1632s0023, Cagra.1642s0016, Cagra.1642s0041, Cagra.1642s0049, Cagra.1642s0050, Cagra.1642s0089, Cagra.1671s0014, Cagra.1671s0024, Cagra.1671s0025, Cagra.1671s0090, Cagra.1671s0115, Cagra.1671s0116, Cagra.1671s0271, Cagra.1671s0288, Cagra.1671s0303, Cagra.1671s0382, Cagra.17082s0001, Cagra.1718s0018, Cagra.1725s0009, Cagra.1725s0118, Cagra.1725s0124,
Cagra.17591s0002, Cagra.1772s0011, Cagra.1777s0043, Cagra.1787s0001, Cagra.17923s0002, Cagra.17944s0003, Cagra.1822s0049, Cagra.18315s0005, Cagra.1838s0032, Cagra.1850s0015, Cagra.1953s0006, Cagra.1968s0081, Cagra.1981s0008, Cagra.2026s0012, Cagra.2097s0015, Cagra.2097s0017, Cagra.2098s0005, Cagra.2098s0008, Cagra.2117s0038, Cagra.2117s0069, Cagra.2178s0002, Cagra.2178s0003, Cagra.2238s0028, Cagra.2240s0042, Cagra.2248s0003,
Cagra.2316s0002, Cagra.23298s0002, Cagra.2346s0023, Cagra.2350s0034, Cagra.2350s0092, Cagra.2350s0103, Cagra.2356s0008, Cagra.23720s0001, Cagra.2374s0004, Cagra.2374s0049, Cagra.2383s0007, Cagra.2406s0002, Cagra.2428s0006, Cagra.2428s0007, Cagra.2460s0040, Cagra.2460s0052, Cagra.2494s0005, Cagra.2515s0020, Cagra.2515s0047, Cagra.2515s0054, Cagra.25319s0001, Cagra.2552s0012, Cagra.2567s0001, Cagra.25689s0001, Cagra.25917s0004,
Cagra.2636s0002, Cagra.2636s0009, Cagra.2636s0025, Cagra.26506s0001, Cagra.2653s0002, Cagra.2692s0022, Cagra.2767s0002, Cagra.2774s0006, Cagra.2776s0013, Cagra.2925s0034, Cagra.2935s0017, Cagra.2969s0011, Cagra.2981s0001, Cagra.2991s0049, Cagra.3030s0005, Cagra.3109s0001, Cagra.3126s0002, Cagra.3126s0011, Cagra.3132s0001, Cagra.3132s0002, Cagra.3262s0012, Cagra.3285s0011, Cagra.3356s0019, Cagra.3356s0038, Cagra.3356s0049,
Cagra.3432s0012, Cagra.3467s0004, Cagra.3474s0022, Cagra.3501s0150, Cagra.3527s0004, Cagra.3527s0024, Cagra.3527s0035, Cagra.3527s0038, Cagra.3527s0042, Cagra.3545s0008, Cagra.3706s0047, Cagra.3790s0012, Cagra.3834s0010, Cagra.3839s0012, Cagra.4063s0004, Cagra.4091s0024, Cagra.4138s0029, Cagra.4138s0030, Cagra.4189s0002, Cagra.4190s0019, Cagra.4205s0013, Cagra.4222s0008, Cagra.4237s0004, Cagra.4243s0015, Cagra.4326s0015,
Cagra.4395s0006, Cagra.4395s0010, Cagra.4395s0026, Cagra.4395s0079, Cagra.4395s0113, Cagra.4395s0160, Cagra.4395s0161, Cagra.4399s0007, Cagra.4491s0014, Cagra.4497s0002, Cagra.4643s0008, Cagra.4739s0003, Cagra.4739s0009, Cagra.4849s0013, Cagra.4909s0001, Cagra.5013s0002, Cagra.5055s0001, Cagra.5059s0006, Cagra.5280s0001, Cagra.5301s0001, Cagra.5414s0018, Cagra.5414s0026, Cagra.5627s0006, Cagra.5641s0061, Cagra.5647s0014,
Cagra.5650s0001, Cagra.5954s0016, Cagra.6011s0002, Cagra.6011s0018, Cagra.6029s0001, Cagra.6119s0001, Cagra.6133s0031, Cagra.6321s0001, Cagra.6617s0007, Cagra.6617s0008, Cagra.6677s0010, Cagra.6722s0005, Cagra.6757s0006, Cagra.6777s0011, Cagra.6814s0002, Cagra.6943s0027, Cagra.7053s0008, Cagra.7082s0001, Cagra.7167s0006, Cagra.7308s0003, Cagra.7526s0014, Cagra.7526s0015, Cagra.7526s0017, Cagra.7526s0018, Cagra.7654s0005,
Cagra.7865s0005, Cagra.8005s0028, Cagra.8111s0005, Cagra.8157s0001, Cagra.8372s0011, Cagra.8436s0002, Cagra.8452s0003, Cagra.8472s0006, Cagra.8649s0001, Cagra.9217s0003, Cagra.9217s0029, Cagra.9490s0007, Cagra.9490s0008, Cagra.9490s0015, Cagra.9601s0001, Cagra.9729s0002
